110505.10 (emmamglass/ProbioticsAndWomensHealth): Lysine degradation
Organism: Mycobacterium heckeshornense
5 reactions and 21 genes.
The model file names no subsystems; reactions are grouped by the subsystem or pathway that their identifiers have in BiGG, VMH, KEGG or MetaCyc, so a group may be only a fragment of its pathway.
The model names genes by KEGG entries, such as mxe:MYXE_46310. These are probably homologs, not this organism's own genes.

1. glutarate-semialdehyde:NAD+ oxidoreductase (rxn01729_c), EC 1.2.1.20
   5-Oxopentanoate + H2O + NAD <=> Glutarate + NADH + 2 H+  (cytosol)
   Genes: mxe:MYXE_46310

2. 2,5-Diaminohexanoate:NAD+ oxidoreductase (deaminating) (rxn03204_c), EC 1.4.1.12
   2,5-Diaminohexanoate + H2O + NAD <=> 2-Amino-5-oxohexanoate + NADH + NH3 + H+  (cytosol)
   Genes: mmm:W7S_08810 or mcht:MCHIJ_06410 or mnv:MNVI_29200 or mrh:MycrhN_6198 or mrh:MycrhN_6256 or mye:AB431_14205 or mxe:MYXE_47040 or mxe:MYXE_03370 or mxe:MYXE_12220 or mchi:AN480_10915 or mit:OCO_24480 or mrh:MycrhN_6170 or myo:OEM_23020 or mxe:MYXE_11390 or mxe:MYXE_24880 or mdu:MDUV_00200 or mxe:MYXE_20540

3. 2,5-Diaminohexanoate:NADP+ oxidoreductase (deaminating) (rxn03205_c), EC 1.4.1.12
   H2O + NADP + 2,5-Diaminohexanoate <=> NADPH + NH3 + H+ + 2-Amino-5-oxohexanoate  (cytosol)
   Genes: mmm:W7S_08810 or mcht:MCHIJ_06410 or mnv:MNVI_29200 or mrh:MycrhN_6198 or mrh:MycrhN_6256 or mye:AB431_14205 or mxe:MYXE_47040 or mxe:MYXE_03370 or mxe:MYXE_12220 or mchi:AN480_10915 or mit:OCO_24480 or mrh:MycrhN_6170 or myo:OEM_23020 or mxe:MYXE_11390 or mxe:MYXE_24880 or mdu:MDUV_00200 or mxe:MYXE_20540

4. L-lysine 6-monooxygenase (NADPH) (rxn17089_c), EC 1.14.13.59
   NADPH + O2 + L-Lysine => N6-Hydroxy-L-lysine + H2O + NADP  (cytosol)
   Genes: our:CEQ07_01965 or chro:CXB49_00465

5. Acetyl-CoA:N6-hydroxy-L-lysine 6-acetyltransferase (rxn02266_c), EC 2.3.1.102
   Acetyl-CoA + N6-Hydroxy-L-lysine => N6-Acetyl-N6-hydroxylysine + CoA  (cytosol)
   Genes: srn:A4G23_04769